Pathway: Vancomycin resistance - Sulfurimonas aquatica
KEGG pathway saqt01502
Organism: Sulfurimonas aquatica (Prokaryotes > Bacteria > Campylobacterota > Sulfurimonas)
Genes are placed on KEGG's reference pathway by orthology. The organism may not use every step.
Only part of this genome's gene assignments is listed here.
Class: Human Diseases > Drug resistance: antimicrobial

[Genes]
GJV85_02920: phospho-N-acetylmuramoyl-pentapeptide-transferase [K01000; EC 2.7.8.13]
GJV85_01815: alanine racemase [K01775; EC 5.1.1.1]
GJV85_02625: D-alanine--D-alanine ligase [K01921; EC 6.3.2.4]
GJV85_05775: D-alanine--D-alanine ligase [K01921; EC 6.3.2.4]
GJV85_05785: UDP-N-acetylmuramoyl-tripeptide--D-alanyl-D-alanine ligase [K01929; EC 6.3.2.10]
murG (GJV85_02380): undecaprenyldiphospho-muramoylpentapeptide beta-N-acetylglucosaminyltransferase [K02563; EC 2.4.1.227]
